Organism: Anaplasma phagocytophilum HZ, genome GCF_000013125.1 (Alphaproteobacteria); 1 of 7 orthologous groups of one pathway present.

- DotG, Type IVB secretion/DNA transfer system protein DotG/IcmE, contains pentapeptide repeats (COG1357): APH_RS04700 (WP_162009662.1, 593 aa)
Not found in this genome: DotC (COG6034), DotD (COG6035), DotE (COG6036), DotF (COG6037), DotH (COG6038), DotN (COG6039)

Pathway or system: Type IVB secretion/DNA transfer system.
